Mycobactin biosynthesis in Gordonia oryzae

Class: Siderophore biosynthesis. Proteins placed by automatic annotation (unreviewed entries).

Other members. Genes: EF294_11255 (A0A3N4GEG1), EF294_11260 (A0A3N4GER2), EF294_13980 (A0A3N4GJX7), EF294_11250 (A0A3N4GQ85)
